Organism: Solanum lycopersicum
Source: MapMan bin assignment (PLAZA 5.0)

Genes assigned to this bin (1):
- Solyc06g083505.1

MapMan bin: RNA biosynthesis > RNA polymerase III-dependent transcription > TFIIIe transcription factor complex > component RPC31
Identifier: 15.4.5.3
Parent bin: RNA biosynthesis > RNA polymerase III-dependent transcription > TFIIIe transcription factor complex
